Organism: Punica granatum
Source: MapMan bin assignment (PLAZA 5.0)

Genes assigned to this bin (1):
- PGR102G1463

MapMan bin: Protein translocation > mitochondrion > inner mitochondrion membrane TIM translocation system > component Tim17
Identifier: 23.2.3.4
Parent bin: Protein translocation > mitochondrion > inner mitochondrion membrane TIM translocation system
